Organism: Mus musculus (translated from human by orthology)

Regulation collected from pathway and interaction resources:
1. Trim28 (Transcription intermediary factor 1-beta) regulates transcription of [this gene product] [PAZAR; PMID 17542650]

Target: Fmod
Identifier: P50608
Protein name: Fibromodulin